# Streptomycin biosynthesis - Clostridioides difficile 630
KEGG pathway cdf00521
Organism: Clostridioides difficile 630 (Prokaryotes > Bacteria > Clostridia > Clostridioides)
Projected from a reference pathway through KEGG orthologs, so not all of it need apply to this organism.
Class: Metabolism > Biosynthesis of other secondary metabolites

Reactions:
- D-Glucose 1-phosphate <=> D-Glucose 6-phosphate (R08639, EC 5.4.2.2). Catalysed by phosphoglucomutase: pgm (CD630_15770), pgmA (CD630_27800).
- D-Glucose => D-Glucose 6-phosphate. ATP + D-Glucose <=> ADP + D-Glucose 6-phosphate (R00299, EC 2.7.1.2). Catalysed by glucokinase: CD630_24590.
